L-methionine biosynthesis via salvage pathway in Cordyceps militaris CM01

Class: Amino-acid biosynthesis. Proteins placed by automatic annotation (unreviewed entries).

Sub-pathway: S-methyl-5-thio-alpha-D-ribose 1-phosphate from S-methyl-5'-thioadenosine (phosphorylase route)
Step 1 of 1: S-methyl-5'-thioadenosine phosphorylase (EC 2.4.2.28). Genes: CCM_04505 (G3JFE3)
  S-methyl-5'-thioadenosine + phosphate = 5-(methylsulfanyl)-alpha-D-ribose 1-phosphate + adenine [RHEA:11852]

Sub-pathway: L-methionine from S-methyl-5-thio-alpha-D-ribose 1-phosphate
Step 1 of 6: S-methyl-5-thioribose-1-phosphate isomerase (EC 5.3.1.23). Genes: MRI1 (CCM_00840, G3J6F1)
  5-(methylsulfanyl)-alpha-D-ribose 1-phosphate = 5-(methylsulfanyl)-D-ribulose 1-phosphate [RHEA:19989]
Step 2 of 6: methylthioribulose 1-phosphate dehydratase (EC 4.2.1.109). Genes: MDE1 (CCM_06287, G3JJU3)
  5-(methylsulfanyl)-D-ribulose 1-phosphate = 5-methylsulfanyl-2,3-dioxopentyl phosphate + H2O [RHEA:15549]
Step 3 of 6: acireductone synthase (EC 3.1.3.77). Genes: UTR4 (CCM_05841, G3JHC7)
  5-methylsulfanyl-2,3-dioxopentyl phosphate + H2O = 1,2-dihydroxy-5-(methylsulfanyl)pent-1-en-3-one + phosphate [RHEA:21700]
Step 5 of 6: acireductone dioxygenase (Fe(2+)-requiring) (EC 1.13.11.54); acireductone dioxygenase (Ni(2+)-requiring) (EC 1.13.11.53). Genes: ADI1 (CCM_05825, G3JHB1)
  1,2-dihydroxy-5-(methylsulfanyl)pent-1-en-3-one + O2 = 4-methylsulfanyl-2-oxobutanoate + formate + 2 H(+) [RHEA:24504]
  1,2-dihydroxy-5-(methylsulfanyl)pent-1-en-3-one + O2 = 3-(methylsulfanyl)propanoate + CO + formate + 2 H(+) [RHEA:14161]
